Metabolic network rhea_THEKO of Thermococcus kodakarensis (strain ATCC BAA-918 / JCM 12380 / KOD1) (Pyrococcus kodakaraensis (strain KOD1)): one group of reactions.

- cyclic pyranopterin monophosphate synthase: (8S)-3',8-cyclo-7,8-dihydroguanosine 5'-triphosphate <=> cyclic pyranopterin phosphate + diphosphate [generic compartment 1]. Genes: moaC

Group: Lyases: phosphorus-oxygen lyases (EC 4.6)
